Organism: Lactuca sativa
Source: MapMan bin assignment (PLAZA 5.0)

Genes assigned to this bin (3):
- Lsat_1_v5_gn_7_41480
- Lsat_1_v5_gn_5_147900
- Lsat_1_v5_gn_0_34660

MapMan bin: External stimuli response > symbiont > symbiosis signalling pathway > ubiquitin E3 ligase (CERBERUS/LIN)
Identifier: 26.10.1.9
Parent bin: External stimuli response > symbiont > symbiosis signalling pathway
